Organism: Carica papaya
Source: MapMan bin assignment (PLAZA 5.0)

Regulatory protein (1):
Cpa.g.sc92.50

MapMan bin: Cell wall organisation > cellulose > cellulose synthase complex (CSC) > CSC assembly
Identifier: 21.1.1.2
Parent bin: Cell wall organisation > cellulose > cellulose synthase complex (CSC)
Child terms with annotated genes: Cell wall organisation > cellulose > cellulose synthase complex (CSC) > CSC assembly > regulatory protein (STELLO) (1)
